A pathway in Mus musculus.

Interactions:
- (Cd80, Cd86) binds Cd28
- (Cd80, Cd86) binds Ctla4
- Tumor-associated antigen binds TRA:TRB complex
- TRA:TRB complex is converted to [TCR signaling]
- (Ipilimumab, Tremelimumab) inhibits Ctla4 (PMID 29339377)
- (Cd28, Pik3ca, Pik3r1, Pik3r2, Pik3cb, Pik3cd, Pik3r3) is converted to TRA:TRB complex
- (Cd28, Pik3ca, Pik3r1, Pik3r2, Pik3cb, Pik3cd, Pik3r3) leads to [Akt signaling]
- (Cd28, Pik3ca, Pik3r1, Pik3r2, Pik3cb, Pik3cd, Pik3r3) leads to IL-2 expression immune response
- Ppp2ca inhibits [Akt signaling] (PMID 19426232, 21904389)
- Ptpn11 inhibits Cd28 (PMID 19426232, 21904389)

Also drawn, without a connecting line: Ptpn6

Genes and proteins (14): Ppp2ca, Ptpn6, Cd80, Cd86, H2-Eb2, Ctla4, Cd28, Ptpn11, Pik3ca, Pik3r1, Pik3r2, Pik3cb, Pik3cd, Pik3r3

Metabolites: Ipilimumab (Wikidata Q2459042), Tremelimumab (Wikidata Q7838098)

This is the pathway: Cancer immunotherapy by CTLA4 blockade
Mus musculus pathway, WikiPathways WP4582
This pathway was inferred from Homo sapiens pathway WP4582.gpml (WP4582_r141029) with a 82.0% conversion rate.
Classified as: adaptive immune response pathway; professional antigen presenting cell; immune response pathway; cancer; T cell; cancer pathway

Immune checkpoints are hardwired into the immune system and are crucial for maintaining self-tolerance. Tumors can use these checkpoints to protect themselves from immune system attacks. 
CTLA-4 is expressed on T cells and is a negative regulator of T cell activation. CTLA4 counteracts the activity of the T cell co-stimulatory receptor, CD28, which amplifies TCR signaling once antigen is bound. CTLA-4 and CD28 share the same ligands, CD80 and CD86, although CTLA-4 has a higher affinity. This is represented in the pathway with a blue inhibitory interaction.  One strategy for cancer immunotherapy is to block CTLA-4, thereby removing the negative regulation on T-cell activation. The first checkpoint antibody approved by the FDA was ipilimumab, approved in 2011 for treatment of melanoma. 

The 2018 Nobel prize in Physiology or Medicine was awarded to jointly to James Allison and Tasuku Honjo for their discovery of cancer therapy by inhibition of negative immune regulation.

Partially based on Thermo Fisher CTLA4 Signaling Pathway and Wikipedia.

Linked pathways: TCR signaling; Akt signaling
Diagram labels: Legend; Antigen presenting cell; T cell
References:
- Ariyan CE et al. (2018) Robust Antitumor Responses Result from Local Chemotherapy and CTLA-4 Blockade. Cancer Immunol Res. PMID 29339377
- Sadreddini S et al. (2019) Immune checkpoint blockade opens a new way to cancer immunotherapy. J Cell Physiol. PMID 30511409
- Trinca C et al. (1975) The drug surveillance program at the Arizona Medical Center. Ariz Med. PMID 1191089
- Leach DR et al. (1996) Enhancement of antitumor immunity by CTLA-4 blockade. Science. PMID 8596936
- Dustin ML et al. (2011) New insights into the T cell synapse from single molecule techniques. Nat Rev Immunol. PMID 21904389
- Walker LS et al. (2011) The emerging role of CTLA4 as a cell-extrinsic regulator of T cell responses. Nat Rev Immunol. PMID 22116087
- Teft WA et al. (2006) A molecular perspective of CTLA-4 function. Annu Rev Immunol. PMID 16551244
- Podojil JR et al. (2009) Molecular mechanisms of T-cell receptor and costimulatory molecule ligation/blockade in autoimmune disease therapy. Immunol Rev. PMID 19426232